A KEGG organism pathway
Organism: Paenarthrobacter nicotinovorans (Prokaryotes > Bacteria > Actinomycetota > Paenarthrobacter)
Genes are placed on KEGG's reference pathway by orthology. The organism may not use every step.
Only part of this genome's gene assignments is listed here.

Reactions:
- Benzoyl phosphate => Benzoate. Benzoyl phosphate + H2O <=> Benzoate + Orthophosphate (R01421, EC 3.6.1.7). Catalysed by acylphosphatase: JMY29_05270.
- Crotonoyl-CoA => (S)-3-Hydroxybutanoyl-CoA. (S)-3-Hydroxybutanoyl-CoA <=> Crotonoyl-CoA + H2O (R03026, EC 4.2.1.17). Catalysed by enoyl-CoA hydratase: JMY29_02310.
- Benzamide => Benzoate. Benzamide + H2O <=> Benzoate + Ammonia (R05590, EC 3.5.1.4). Catalysed by amidase: JMY29_00190, JMY29_03865.

The pathway described above: Aminobenzoate degradation - Paenarthrobacter nicotinovorans
KEGG pathway pnv00627
Class: Metabolism > Xenobiotics biodegradation and metabolism
